Organism: Mus musculus (translated from human by orthology)

Regulation collected from pathway and interaction resources:
Ar (Androgen receptor) regulates transcription of [this gene product] [HTRIdb; PMID 20610535]

Target: Lingo3
Identifier: Q6GQU6
Protein name: Leucine-rich repeat and immunoglobulin-like domain-containing nogo receptor-interacting protein 3